L-arginine biosynthesis in Sphingomonas pokkalii

Class: Amino-acid biosynthesis. Proteins placed by automatic annotation (unreviewed entries).

Sub-pathway: N(2)-acetyl-L-ornithine from L-glutamate
Step 1 of 4: amino-acid N-acetyltransferase (EC 2.3.1.1); glutamate N-acetyltransferase (EC 2.3.1.35). Genes: argJ (DD559_17685, A0A2U0SHX1)
  L-glutamate + acetyl-CoA = N-acetyl-L-glutamate + CoA + H(+) [RHEA:24292]
  N(2)-acetyl-L-ornithine + L-glutamate = N-acetyl-L-glutamate + L-ornithine [RHEA:15349]
Step 2 of 4: acetylglutamate kinase (EC 2.7.2.8). Genes: argB (DD559_11245, A0A2U0SEV2)
  N-acetyl-L-glutamate + ATP = N-acetyl-L-glutamyl 5-phosphate + ADP [RHEA:14629]
Step 3 of 4: N-acetyl-gamma-glutamyl-phosphate reductase (EC 1.2.1.38). Genes: argC (DD559_07450, A0A2U0SD14)
  N-acetyl-L-glutamate 5-semialdehyde + phosphate + NADP(+) = N-acetyl-L-glutamyl 5-phosphate + NADPH + H(+) [RHEA:21588]
Step 4 of 4: acetylornithine transaminase (EC 2.6.1.11). Genes: argD (DD559_09990, A0A2U0SE55)
  N(2)-acetyl-L-ornithine + 2-oxoglutarate = N-acetyl-L-glutamate 5-semialdehyde + L-glutamate [RHEA:18049]

Sub-pathway: carbamoyl phosphate from bicarbonate
Step 1 of 1: carbamoyl-phosphate synthase (glutamine-hydrolyzing) (EC 6.3.5.5). Genes: carA (DD559_13045, A0A2U0SFK2)
  hydrogencarbonate + L-glutamine + 2 ATP + H2O = carbamoyl phosphate + L-glutamate + 2 ADP + phosphate + 2 H(+) [RHEA:18633]
  L-glutamine + H2O = L-glutamate + NH4(+) [RHEA:15889]
Step 1 of 1: carbamoyl-phosphate synthase (glutamine-hydrolyzing) (EC 6.3.5.5); carbamoyl-phosphate synthase (ammonia) (EC 6.3.4.16). Genes: carB (DD559_13050, A0A2U0SFR4)
  hydrogencarbonate + L-glutamine + 2 ATP + H2O = carbamoyl phosphate + L-glutamate + 2 ADP + phosphate + 2 H(+) [RHEA:18633]
  hydrogencarbonate + NH4(+) + 2 ATP = carbamoyl phosphate + 2 ADP + phosphate + 2 H(+) [RHEA:18029]

Sub-pathway: L-arginine from L-ornithine and carbamoyl phosphate
Step 2 of 3: argininosuccinate synthase (EC 6.3.4.5). Genes: argG (DD559_00375, A0A2U0S9I0)
  L-citrulline + L-aspartate + ATP = 2-(N(omega)-L-arginino)succinate + AMP + diphosphate + H(+) [RHEA:10932]
Step 3 of 3: argininosuccinate lyase (EC 4.3.2.1). Genes: argH (DD559_03090, A0A2U0SAU7)
  2-(N(omega)-L-arginino)succinate = fumarate + L-arginine [RHEA:24020]
